# Carbon fixation pathways in prokaryotes - Candidatus Methylopumilus planktonicus
KEGG pathway mbat00720
Organism: Candidatus Methylopumilus planktonicus (Prokaryotes > Bacteria > Betaproteobacteria > Methylopumilus)
Derived from the reference map by orthology, which does not show that the pathway is active here.
Class: Metabolism > Energy metabolism

[Reactions]
* Acetyl-CoA => Malonyl-CoA. ATP + Acetyl-CoA + HCO3- <=> ADP + Orthophosphate + Malonyl-CoA (R00742, EC 6.4.1.2). Catalysed by acetyl-CoA carboxylase, biotin carboxylase subunit: accC (BN1208_0007); acetyl-CoA carboxylase carboxyl transferase subunit alpha: accA (BN1208_0956); acetyl-CoA carboxylase carboxyl transferase subunit beta: accD (BN1208_0709); acetyl-CoA carboxylase biotin carboxyl carrier protein: accB (BN1208_0008).
* Fumarate <=> (S)-Malate. (S)-Malate <=> Fumarate + H2O (R01082, EC 4.2.1.2). Catalysed by fumarate hydratase, class I: BN1208_0851.
* Pyruvate => Phosphoenolpyruvate. ATP + Pyruvate + H2O <=> AMP + Phosphoenolpyruvate + Orthophosphate (R00199, EC 2.7.9.2). Catalysed by pyruvate, water dikinase: ppsA (BN1208_0847).
* Pyruvate => Oxaloacetate. ATP + Pyruvate + HCO3- <=> ADP + Orthophosphate + Oxaloacetate (R00344, EC 6.4.1.1). Catalysed by pyruvate carboxylase subunit A: cfiB (BN1208_0781); pyruvate carboxylase subunit B: pycB (BN1208_0780).
* Succinate => Succinyl-CoA. ATP + Succinate + CoA <=> ADP + Orthophosphate + Succinyl-CoA (R00405, EC 6.2.1.5). Catalysed by succinyl-CoA synthetase alpha subunit: sucD (BN1208_0405); succinyl-CoA synthetase beta subunit: sucC (BN1208_0406).
* 2-Oxoglutarate => Isocitrate. Isocitrate + NADP+ <=> 2-Oxoglutarate + CO2 + NADPH + H+ (R00267, EC 1.1.1.42). Catalysed by isocitrate dehydrogenase: icd (BN1208_0364).
* Isocitrate => cis-Aconitate. Isocitrate <=> cis-Aconitate + H2O (R01900, EC 4.2.1.3). Catalysed by aconitate hydratase 2 / 2-methylisocitrate dehydratase: acnB (BN1208_0852).
* cis-Aconitate => Citrate. Citrate <=> cis-Aconitate + H2O (R01325, EC 4.2.1.3). Catalysed by aconitate hydratase 2 / 2-methylisocitrate dehydratase: acnB.
* Formate + Tetrahydrofolate => 10-Formyltetrahydrofolate. Tetrahydrofolate + Formate + ATP <=> ADP + Orthophosphate + 10-Formyltetrahydrofolate (R00943, EC 6.3.4.3). Catalysed by formate--tetrahydrofolate ligase: fhs (BN1208_0733).
* 10-Formyltetrahydrofolate => 5,10-Methenyltetrahydrofolate. 5,10-Methenyltetrahydrofolate + H2O <=> 10-Formyltetrahydrofolate + H+ (R01655, EC 3.5.4.9). Catalysed by methylenetetrahydrofolate dehydrogenase (NADP+) / methenyltetrahydrofolate cyclohydrolase: folD (BN1208_0070).
* 5,10-Methenyltetrahydrofolate => 5,10-Methylenetetrahydrofolate. 5,10-Methylenetetrahydrofolate + NADP+ <=> 5,10-Methenyltetrahydrofolate + NADPH (R01220, EC 1.5.1.5). Catalysed by methylenetetrahydrofolate dehydrogenase (NADP+) / methenyltetrahydrofolate cyclohydrolase: folD.
* 5,10-Methylenetetrahydrofolate => 5-Methyltetrahydrofolate. 5-Methyltetrahydrofolate + NAD+ <=> 5,10-Methylenetetrahydrofolate + NADH + H+ (R07168, EC 1.5.1.54). Catalysed by methylenetetrahydrofolate reductase (NADH): metF (BN1208_0111).
* Acetate => Acetyl-CoA. ATP + Acetate + CoA <=> AMP + Diphosphate + Acetyl-CoA (R00235, EC 6.2.1.1). Catalysed by acetyl-CoA synthetase: acsA (BN1208_0687).
